Methylcrotonoyl-CoA carboxylase subunit alpha, mitochondrial (Pyruvate carboxylase, mitochondrial, PC, UniProt Q866R1)

Organism: Bos taurus
EC: 6.4.1.1

Function:
Pyruvate carboxylase catalyzes a 2-step reaction, involving the ATP-dependent carboxylation of the covalently attached biotin in the first step and the transfer of the carboxyl group to pyruvate in the second. Catalyzes in a tissue specific manner, the initial reactions of glucose (liver, kidney) and lipid (adipose tissue, liver, brain) synthesis from pyruvate (By similarity).

Reactions catalysed:
3-Methylcrotonyl-CoA + Adenosine triphosphate + Hydrogen carbonate => 3-Methylglutaconyl-CoA + Adenosine diphosphate